LPS lipid A biosynthesis in Helicobacter saguini

Class: Bacterial outer membrane biogenesis. Proteins placed by automatic annotation (unreviewed entries).

Member: UDP-N-acetylglucosamine diphosphorylase (EC 2.7.7.23); glucosamine-1-phosphate N-acetyltransferase (EC 2.3.1.157). Genes: glmU (LS64_009360, A0A4U8T0R4)
  N-acetyl-alpha-D-glucosamine 1-phosphate + UTP + H(+) = UDP-N-acetyl-alpha-D-glucosamine + diphosphate [RHEA:13509]
  alpha-D-glucosamine 1-phosphate + acetyl-CoA = N-acetyl-alpha-D-glucosamine 1-phosphate + CoA + H(+) [RHEA:13725]
Member: UDP-3-O-(3-hydroxymyristoyl)glucosamine N-acyltransferase (EC 2.3.1.191). Genes: lpxD (LS64_001325, A0A347VMW6)
  a UDP-3-O-[(3R)-3-hydroxyacyl]-alpha-D-glucosamine + a (3R)-hydroxyacyl-[ACP] = a UDP-2-N,3-O-bis[(3R)-3-hydroxyacyl]-alpha-D-glucosamine + holo-[ACP] + H(+) [RHEA:53836]
